Pathway: C5-Branched dibasic acid metabolism - Clavibacter zhangzhiyongii
KEGG pathway czh00660
Organism: Clavibacter zhangzhiyongii (Prokaryotes > Bacteria > Actinomycetota > Clavibacter)
Projected from a reference pathway through KEGG orthologs, so not all of it need apply to this organism.
Class: Metabolism > Carbohydrate metabolism

Isoleucine biosynthesis, pyruvate => 2-oxobutanoate (module M00535, partly present):
1. Pyruvate => (R)-2-Methylmalate. Reaction R07399. No gene is listed for this step.
2. (R)-2-Methylmalate <=> 2-Methylmaleate. (R)-2-Methylmalate <=> 2-Methylmaleate + H2O (R03896, EC 4.2.1.35). Catalysed by 3-isopropylmalate/(R)-2-methylmalate dehydratase large subunit: leuC (H9X71_06365); 3-isopropylmalate/(R)-2-methylmalate dehydratase small subunit: leuD (H9X71_06370).
3. 2-Methylmaleate <=> D-erythro-3-Methylmalate. 2-Methylmaleate + H2O <=> D-erythro-3-Methylmalate (R03898, EC 4.2.1.35). Catalysed by 3-isopropylmalate/(R)-2-methylmalate dehydratase large subunit: leuC; 3-isopropylmalate/(R)-2-methylmalate dehydratase small subunit: leuD.
4. D-erythro-3-Methylmalate <=> 2-Oxobutanoate. 2-Oxobutanoate + CO2 + NADH + H+ <=> D-erythro-3-Methylmalate + NAD+ (R00994, EC 1.1.1.85). Catalysed by 3-isopropylmalate dehydrogenase: H9X71_05150.

Further reactions:
  Pyruvate => (S)-2-Acetolactate. (S)-2-Acetolactate + CO2 <=> 2 Pyruvate (R00226, EC 2.2.1.6). Catalysed by acetolactate synthase I/II/III large subunit: H9X71_05100; acetolactate synthase I/III small subunit: ilvN (H9X71_05105).
  Itaconate <=> Itaconyl-CoA. ATP + Itaconate + CoA <=> ADP + Orthophosphate + Itaconyl-CoA (R02404, EC 6.2.1.5). Catalysed by succinyl-CoA synthetase alpha subunit: sucD (H9X71_12695); succinyl-CoA synthetase beta subunit: sucC (H9X71_12700).
